TRNA-queuosine biosynthesis in Mobiluncus holmesii ATCC 35242

Class: tRNA modification. Proteins placed by automatic annotation (unreviewed entries).

Member: tRNA-guanosine(34) preQ1 transglycosylase (EC 2.4.2.29). Genes: tgt (HMPREF0576_0807, E6M3A2)
  7-aminomethyl-7-carbaguanine + guanosine(34) in tRNA = 7-aminomethyl-7-carbaguanosine(34) in tRNA + guanine [RHEA:24104]
